# Pentose phosphate pathway - Micropruina glycogenica
KEGG pathway mgg00030
Organism: Micropruina glycogenica (Prokaryotes > Bacteria > Actinomycetota > Micropruina)
Derived from the reference map by orthology, which does not show that the pathway is active here.
Class: Metabolism > Carbohydrate metabolism

The pentose phosphate pathway is a process of glucose turnover that produces NADPH as reducing equivalents and pentoses as essential parts of nucleotides. There are two different phases in the pathway. One is irreversible oxidative phase in which glucose-6P is converted to ribulose-5P by oxidative decarboxylation, and NADPH is generated. The other is reversible non-oxidative phase in which phosphorylated sugars are interconverted to generate xylulose-5P, ribulose-5P, and ribose-5P. Phosphoribosyl pyrophosphate (PRPP) formed from ribose-5P is an activated compound used in the biosynthesis of histidine and purine/pyrimidine nucleotides. This pathway map also shows the Entner-Doudoroff pathway where 6-P-gluconate is dehydrated and then cleaved into pyruvate and glyceraldehyde-3P.

Pentose phosphate pathway (Pentose phosphate cycle) (module M00004, complete in this genome):
1) beta-D-Glucose 6-phosphate => D-Glucono-1,5-lactone 6-phosphate. beta-D-Glucose 6-phosphate + NADP+ <=> D-Glucono-1,5-lactone 6-phosphate + NADPH + H+ (R02736, EC 1.1.1.363, 1.1.1.49). Catalysed by glucose-6-phosphate 1-dehydrogenase: zwf (MPLG2_2048). Alternatively: beta-D-Glucose 6-phosphate + NAD+ <=> D-Glucono-1,5-lactone 6-phosphate + NADH + H+ (R10907, EC 1.1.1.363). Catalysed by glucose-6-phosphate 1-dehydrogenase: zwf.
2) D-Glucono-1,5-lactone 6-phosphate => 6-Phospho-D-gluconate. D-Glucono-1,5-lactone 6-phosphate + H2O <=> 6-Phospho-D-gluconate (R02035, EC 3.1.1.31). Catalysed by 6-phosphogluconolactonase: MPLG2_2050; 6-phosphogluconolactonase: MPLG2_3345.
3) 6-Phospho-D-gluconate => D-Ribulose 5-phosphate. 6-Phospho-D-gluconate + NADP+ <=> D-Ribulose 5-phosphate + CO2 + NADPH + H+ (R01528, EC 1.1.1.44). Catalysed by 6-phosphogluconate dehydrogenase: gndA (MPLG2_0524), MPLG2_3141. Alternatively: 6-Phospho-D-gluconate + NAD+ <=> D-Ribulose 5-phosphate + CO2 + NADH + H+ (R10221, EC 1.1.1.343). Catalysed by 6-phosphogluconate dehydrogenase: gndA, MPLG2_3141.
4) D-Ribulose 5-phosphate <=> D-Xylulose 5-phosphate (R01529, EC 5.1.3.1). Catalysed by ribulose-phosphate 3-epimerase: rpe (MPLG2_1428).
5) From the product of step 3: D-Ribulose 5-phosphate <=> D-Ribose 5-phosphate. D-Ribose 5-phosphate <=> D-Ribulose 5-phosphate (R01056, EC 5.3.1.6). Catalysed by ribose 5-phosphate isomerase B: derI (MPLG2_3111), rpiB (MPLG2_0405), rpiB (MPLG2_0537).
6) D-Ribose 5-phosphate + D-Xylulose 5-phosphate <=> Sedoheptulose 7-phosphate + D-Glyceraldehyde 3-phosphate. Sedoheptulose 7-phosphate + D-Glyceraldehyde 3-phosphate <=> D-Ribose 5-phosphate + D-Xylulose 5-phosphate (R01641, EC 2.2.1.1). Catalysed by transketolase: tkt (MPLG2_2554).
7) Sedoheptulose 7-phosphate + D-Glyceraldehyde 3-phosphate <=> D-Erythrose 4-phosphate + D-Fructose 6-phosphate (R08575, EC 2.2.1.2). Catalysed by transaldolase: tal (MPLG2_2047).
8) D-Erythrose 4-phosphate + D-Xylulose 5-phosphate <=> D-Fructose 6-phosphate + D-Glyceraldehyde 3-phosphate. D-Fructose 6-phosphate + D-Glyceraldehyde 3-phosphate <=> D-Erythrose 4-phosphate + D-Xylulose 5-phosphate (R01067, EC 2.2.1.1). Catalysed by transketolase: tkt.
9) D-Fructose 6-phosphate <=> alpha-D-Glucose 6-phosphate. alpha-D-Glucose 6-phosphate <=> D-Fructose 6-phosphate (R13199, EC 5.3.1.9). Catalysed by glucose-6-phosphate isomerase: pgi (MPLG2_2622).
10) alpha-D-Glucose 6-phosphate <=> beta-D-Glucose 6-phosphate (R02739, EC 5.3.1.9). Catalysed by glucose-6-phosphate isomerase: pgi.

Formaldehyde assimilation, ribulose monophosphate pathway (module M00345, partly present):
1) D-Ribulose 5-phosphate + Formaldehyde <=> D-arabino-Hex-3-ulose 6-phosphate. Reaction R05338. No gene is listed for this step.
2) D-arabino-Hex-3-ulose 6-phosphate <=> D-Fructose 6-phosphate. Reaction R05339. No gene is listed for this step.
3) D-Fructose 6-phosphate => D-Fructose 1,6-bisphosphate. ATP + D-Fructose 6-phosphate <=> ADP + D-Fructose 1,6-bisphosphate (R00756, EC 2.7.1.11). Catalysed by 6-phosphofructokinase 1: MPLG2_2474; ATP-dependent phosphofructokinase / diphosphate-dependent phosphofructokinase: pfkA (MPLG2_2651).
4) D-Fructose 1,6-bisphosphate <=> D-Glyceraldehyde 3-phosphate. D-Fructose 1,6-bisphosphate <=> Glycerone phosphate + D-Glyceraldehyde 3-phosphate (R01068, EC 4.1.2.13). Catalysed by fructose-bisphosphate aldolase, class I: fda (MPLG2_0264); fructose-bisphosphate aldolase, class II: MPLG2_3851, fba (MPLG2_0168).

Further reactions:
- 2-Dehydro-3-deoxy-6-phospho-D-gluconate <=> D-Glyceraldehyde 3-phosphate + Pyruvate (R05605, EC 4.1.2.14). Catalysed by 2-dehydro-3-deoxyphosphogluconate aldolase / (4S)-4-hydroxy-2-oxoglutarate aldolase: eda (MPLG2_0631), MPLG2_2625.
- D-Ribose 5-phosphate <=> 5-Phospho-alpha-D-ribose 1-diphosphate. ATP + D-Ribose 5-phosphate <=> AMP + 5-Phospho-alpha-D-ribose 1-diphosphate (R01049, EC 2.7.6.1). Catalysed by ribose-phosphate pyrophosphokinase: MPLG2_1925, prs (MPLG2_3884).
- 2-Dehydro-3-deoxy-D-gluconate => 2-Dehydro-3-deoxy-6-phospho-D-gluconate. ATP + 2-Dehydro-3-deoxy-D-gluconate <=> ADP + 2-Dehydro-3-deoxy-6-phospho-D-gluconate (R01541, EC 2.7.1.45). Catalysed by 2-dehydro-3-deoxygluconokinase: MPLG2_0632.
- D-Xylulose 5-phosphate => D-Glyceraldehyde 3-phosphate. D-Xylulose 5-phosphate + Orthophosphate <=> Acetyl phosphate + D-Glyceraldehyde 3-phosphate + H2O (R01621, EC 4.1.2.9). Catalysed by xylulose-5-phosphate/fructose-6-phosphate phosphoketolase: MPLG2_1602.
- D-Fructose 6-phosphate <=> D-Fructose 1,6-bisphosphate. Diphosphate + D-Fructose 6-phosphate <=> Orthophosphate + D-Fructose 1,6-bisphosphate (R00764, EC 2.7.1.90). Catalysed by diphosphate-dependent phosphofructokinase: pfp (MPLG2_1057); ATP-dependent phosphofructokinase / diphosphate-dependent phosphofructokinase: pfkA.
- alpha-D-Glucose 6-phosphate <=> beta-D-Fructose 6-phosphate (R02740, EC 5.3.1.9). Catalysed by glucose-6-phosphate isomerase: pgi.
- D-Gluconic acid => 6-Phospho-D-gluconate. ATP + D-Gluconic acid <=> ADP + 6-Phospho-D-gluconate (R01737, EC 2.7.1.12). Catalysed by gluconokinase: MPLG2_0527.
- D-Ribose <=> D-Ribose 5-phosphate. ATP + D-Ribose <=> ADP + D-Ribose 5-phosphate (R01051, EC 2.7.1.15). Catalysed by ribokinase: rbsK (MPLG2_0752), rbsK (MPLG2_2284).
- alpha-D-Ribose 1-phosphate <=> D-Ribose 5-phosphate (R01057, EC 5.4.2.2). Catalysed by phosphoglucomutase: pgm (MPLG2_1124).
- 2-Deoxy-D-ribose 5-phosphate <=> D-Glyceraldehyde 3-phosphate. 2-Deoxy-D-ribose 5-phosphate <=> D-Glyceraldehyde 3-phosphate + Acetaldehyde (R01066, EC 4.1.2.4). Catalysed by deoxyribose-phosphate aldolase: deoC (MPLG2_0029).
- Deoxyribose <=> 2-Deoxy-D-ribose 5-phosphate. 2-Deoxy-D-ribose 5-phosphate + ADP <=> Deoxyribose + ATP (R02750, EC 2.7.1.15). Catalysed by ribokinase: rbsK.

Modules complete in this genome:
- Glucuronate degradation, glucuronate => pyruvate + glyceraldehyde-3P (M00061)
- Pentose phosphate pathway (Pentose phosphate cycle) (M00004)
- PRPP biosynthesis, ribose-5P => PRPP (M00005)
- Pentose phosphate pathway, oxidative phase, glucose-6P => ribulose-5P (M00006)
- Pentose phosphate pathway, non-oxidative phase, fructose-6P => ribose-5P (M00007)
